Pyruvate oxidation in Devosia A16

Genome GCF_001402915.1 (Alphaproteobacteria); 4 of 10 orthologous groups present.

- AcoB, Pyruvate/2-oxoglutarate/acetoin dehydrogenase complex, dehydrogenase (E1) component, beta subunit (COG0022; EC 1.2.4.1): APS40_RS15385 (WP_055047889.1, 798 aa), APS40_RS22155 (WP_055049106.1, 462 aa), APS40_RS23100 (WP_156343057.1, 1107 aa)
  N(6)-[(R)-lipoyl]-L-lysyl-[protein] + pyruvate + H(+) = N(6)-[(R)-S(8)-acetyldihydrolipoyl]-L-lysyl-[protein] + CO2
- AceF, Pyruvate/2-oxoglutarate dehydrogenase complex, dihydrolipoamide acyltransferase (E2) component (COG0508; EC 2.3.1.12): APS40_RS09285 (WP_055046778.1, 448 aa), APS40_RS15375 (WP_055047887.1, 228 aa), APS40_RS15385 (WP_055047889.1, 798 aa), APS40_RS22155 (WP_055049106.1, 462 aa), APS40_RS22165 (WP_055049108.1, 448 aa)
  N(6)-[(R)-dihydrolipoyl]-L-lysyl-[protein] + acetyl-CoA = N(6)-[(R)-S(8)-acetyldihydrolipoyl]-L-lysyl-[protein] + CoA
- AcoA, TPP-dependent pyruvate or acetoin dehydrogenase subunit alpha (COG1071; EC 1.2.4.1): APS40_RS15385 (WP_055047889.1, 798 aa), APS40_RS22150 (WP_055049105.1, 337 aa), APS40_RS23100 (WP_156343057.1, 1107 aa)
  N(6)-[(R)-lipoyl]-L-lysyl-[protein] + pyruvate + H(+) = N(6)-[(R)-S(8)-acetyldihydrolipoyl]-L-lysyl-[protein] + CO2
- AceE, Pyruvate dehydrogenase complex, dehydrogenase (E1) component (COG2609; EC 1.2.4.1): APS40_RS21530 (WP_055048991.1, 788 aa)
  N(6)-[(R)-lipoyl]-L-lysyl-[protein] + pyruvate + H(+) = N(6)-[(R)-S(8)-acetyldihydrolipoyl]-L-lysyl-[protein] + CO2
Not found in this genome: PorA (COG0674), PorB (COG1013), PorG (COG1014), PorD (COG1144), PflD (COG1882), PDC1 (COG3961)
